# Riboflavin metabolism - Moniliophthora roreri
KEGG pathway mrr00740
Organism: Moniliophthora roreri (Eukaryotes > Fungi > Basidiomycetes > Agaricomycetes)
Genes are placed on KEGG's reference pathway by orthology. The organism may not use every step.
Class: Metabolism > Metabolism of cofactors and vitamins

Riboflavin biosynthesis, fungi, GTP => riboflavin/FMN/FAD (module M00911, partly present):
1) GTP => 2,5-Diamino-6-(5-phospho-D-ribosylamino)pyrimidin-4(3H)-one. GTP + 4 H2O <=> Formate + 2,5-Diamino-6-(5-phospho-D-ribosylamino)pyrimidin-4(3H)-one + 2 Orthophosphate (R00425, EC 3.5.4.25). Catalysed by GTP cyclohydrolase II: Moror_13922.
2) 2,5-Diamino-6-(5-phospho-D-ribosylamino)pyrimidin-4(3H)-one => 2,5-Diamino-6-(5-phospho-D-ribitylamino)pyrimidin-4(3H)-one. 2,5-Diamino-6-(5-phospho-D-ribosylamino)pyrimidin-4(3H)-one + NADH + H+ <=> 2,5-Diamino-6-(5-phospho-D-ribitylamino)pyrimidin-4(3H)-one + NAD+ (R09375, EC 1.1.1.302). Catalysed by 2,5-diamino-6-(ribosylamino)-4(3H)-pyrimidinone 5'-phosphate reductase: Moror_16011. Alternatively: 2,5-Diamino-6-(5-phospho-D-ribosylamino)pyrimidin-4(3H)-one + NADPH + H+ <=> 2,5-Diamino-6-(5-phospho-D-ribitylamino)pyrimidin-4(3H)-one + NADP+ (R09376, EC 1.1.1.302). Catalysed by 2,5-diamino-6-(ribosylamino)-4(3H)-pyrimidinone 5'-phosphate reductase: Moror_16011.
3) 2,5-Diamino-6-(5-phospho-D-ribitylamino)pyrimidin-4(3H)-one => 5-Amino-6-(5'-phospho-D-ribitylamino)uracil. Reaction R09377. No gene is listed for this step.
4) 5-Amino-6-(5'-phospho-D-ribitylamino)uracil => 5-Amino-6-(1-D-ribitylamino)uracil. Reaction R07280. No gene is listed for this step.
5) New starting compound: D-Ribulose 5-phosphate => L-3,4-Dihydroxybutan-2-one 4-phosphate. Reaction R07281. No gene is listed for this step.
6) 5-Amino-6-(1-D-ribitylamino)uracil + L-3,4-Dihydroxybutan-2-one 4-phosphate => 6,7-Dimethyl-8-(D-ribityl)lumazine. 5-Amino-6-(1-D-ribitylamino)uracil + L-3,4-Dihydroxybutan-2-one 4-phosphate <=> 6,7-Dimethyl-8-(D-ribityl)lumazine + 2 H2O + Orthophosphate (R04457, EC 2.5.1.78). Catalysed by 6,7-dimethyl-8-ribityllumazine synthase: Moror_2713.
7) 6,7-Dimethyl-8-(D-ribityl)lumazine => Riboflavin. 2 6,7-Dimethyl-8-(D-ribityl)lumazine <=> Riboflavin + 5-Amino-6-(1-D-ribitylamino)uracil (R00066, EC 2.5.1.9). Catalysed by riboflavin synthase: Moror_15965.
8) Riboflavin => FMN. ATP + Riboflavin <=> ADP + FMN (R00549, EC 2.7.1.26). Catalysed by riboflavin kinase: Moror_17641.
9) FMN => FAD. ATP + FMN <=> Diphosphate + FAD (R00161, EC 2.7.7.2). Catalysed by FAD synthetase: Moror_3063.

Further reactions:
- FMN => Riboflavin. FMN + H2O <=> Riboflavin + Orthophosphate (R00548, EC 3.1.3.2). Catalysed by acid phosphatase: Moror_7178, Moror_4670; low molecular weight phosphotyrosine protein phosphatase: Moror_462; lysosomal acid phosphatase: Moror_13296, Moror_13297, Moror_13299.
- Dimethylallyl phosphate + Reduced FMN => Prenylated FMNH2. Dimethylallyl phosphate + Reduced FMN <=> Prenylated FMNH2 + Orthophosphate (R11225, EC 2.5.1.129). Catalysed by flavin prenyltransferase: Moror_16771.
- Dimethylallyl diphosphate => Dimethylallyl phosphate. Dimethylallyl diphosphate + H2O <=> Dimethylallyl phosphate + Orthophosphate (R12896, EC 3.6.1.-). Catalysed by ADP-ribose diphosphatase: Moror_6612.
